Organism: Massilia polaris. Proteins placed by automatic annotation (unreviewed entries).

Sub-pathway: L-glutamate and succinate from L-arginine
Step 2 of 5: N-succinylarginine dihydrolase (EC 3.5.3.23). Genes: astB (HHL21_09945, A0A848HQ52)
  N(2)-succinyl-L-arginine + 2 H2O + 2 H(+) = N(2)-succinyl-L-ornithine + 2 NH4(+) + CO2 [RHEA:19533]
Step 4 of 5: succinylglutamate-semialdehyde dehydrogenase (EC 1.2.1.71). Genes: astD (HHL21_09940, A0A848HJV0)
  N-succinyl-L-glutamate 5-semialdehyde + NAD(+) + H2O = N-succinyl-L-glutamate + NADH + 2 H(+) [RHEA:10812]
Step 5 of 5: succinylglutamate desuccinylase (EC 3.5.1.96). Genes: astE (HHL21_09955, A0A848HJ01)
  N-succinyl-L-glutamate + H2O = L-glutamate + succinate [RHEA:15169]

Pathway: L-arginine degradation via AST pathway (amino-acid degradation) in Massilia polaris.
